Receptor: EPHB3
Organism: Callithrix jacchus

Ligands in cell-cell communication lists:
1. EFNA4: listed by ConnectomeDB2025; inferred from the human pair; PMID 22568954
2. EFNB2: listed by ConnectomeDB2025; inferred from the human pair; PMID 22568954
3. EFNB3: listed by ConnectomeDB2025; inferred from the human pair; PMID 22568954, 9484836